Molybdopterin biosynthesis in Natronosporangium hydrolyticum DSM 106523

Genome GCF_016925615.1 (Actinomycetota); 9 of 12 orthologous groups present.

- ModA, ABC-type molybdate transport system, periplasmic component (COG0725): JQS43_RS01180 (WP_239677197.1, 265 aa), JQS43_RS07645 (WP_239679353.1, 247 aa), JQS43_RS12950 (WP_239674646.1, 616 aa)
- MoaA, GTP 3',8-cyclase MoaA (COG2896; EC 4.1.99.22): JQS43_RS00295 (WP_239677036.1, 354 aa)
  GTP + AH2 + S-adenosyl-L-methionine = (8S)-3',8-cyclo-7,8-dihydroguanosine 5'-triphosphate + 5'-deoxyadenosine + L-methionine + A + H(+)
- MoaC, Molybdenum cofactor biosynthesis enzyme MoaC (COG0315; EC 4.6.1.17): JQS43_RS00345 (WP_275580989.1, 165 aa)
  (8S)-3',8-cyclo-7,8-dihydroguanosine 5'-triphosphate = cyclic pyranopterin phosphate + diphosphate
- MoaE, Molybdopterin synthase catalytic subunit MoaE (COG0314; EC 2.8.1.12): JQS43_RS25425 (WP_239676887.1, 143 aa)
  2 [molybdopterin-synthase sulfur-carrier protein]-C-terminal-Gly-aminoethanethioate + cyclic pyranopterin phosphate + H2O = molybdopterin + 2 [molybdopterin-synthase sulfur-carrier protein]-C-terminal Gly-Gly + 2 H(+)
- MoaD, Molybdopterin synthase sulfur carrier subunit MoaD (COG1977; EC 2.8.1.12): JQS43_RS04185 (WP_239677733.1, 99 aa), JQS43_RS19005 (WP_239675736.1, 92 aa)
  2 [molybdopterin-synthase sulfur-carrier protein]-C-terminal-Gly-aminoethanethioate + cyclic pyranopterin phosphate + H2O = molybdopterin + 2 [molybdopterin-synthase sulfur-carrier protein]-C-terminal Gly-Gly + 2 H(+)
- MobA, Molybdopterin-guanine dinucleotide biosynthesis protein A (COG0746; EC 2.7.7.77): JQS43_RS00385 (WP_239677050.1, 210 aa)
  Mo-molybdopterin + GTP + H(+) = Mo-molybdopterin guanine dinucleotide + diphosphate
- ThiF, Molybdopterin biosynthesis adenylyltransferase (COG0476; EC 2.7.7.80): JQS43_RS23850 (WP_239676599.1, 393 aa)
  [molybdopterin-synthase sulfur-carrier protein]-C-terminal Gly-Gly + ATP + H(+) = [molybdopterin-synthase sulfur-carrier protein]-C-terminal Gly-Gly-AMP + diphosphate
- MoeA, Molybdopterin Mo-transferase (COG0303; EC 2.10.1.1): JQS43_RS21405 (WP_239676169.1, 421 aa), JQS43_RS25420 (WP_239676886.1, 419 aa)
  adenylyl-molybdopterin + molybdate = Mo-molybdopterin + AMP + H(+)
- MoaB, Molybdopterin adenylyltransferase MoaB/MogA (COG0521; EC 2.7.7.75): JQS43_RS00340 (WP_239677043.1, 160 aa)
  molybdopterin + ATP + H(+) = adenylyl-molybdopterin + diphosphate
Not found in this genome: ModB (COG4149), ModC (COG4148), MobB (COG1763)
